A KEGG organism pathway
Organism: Carnobacterium antarcticum (Prokaryotes > Bacteria > Bacilli > Carnobacterium)
Genes are placed on KEGG's reference pathway by orthology. The organism may not use every step.

Reactions:
  Acetyl-CoA => Acetoacetyl-CoA. 2 Acetyl-CoA <=> CoA + Acetoacetyl-CoA (R00238, EC 2.3.1.9). Catalysed by acetyl-CoA C-acetyltransferase: NY10_1375, NY10_1486.
  Hydrogen peroxide => Oxygen. 2 Hydrogen peroxide <=> Oxygen + 2 H2O (R00009, EC 1.11.1.6). Catalysed by catalase: NY10_1623.
  Glycine => L-Serine. 5,10-Methylenetetrahydrofolate + Glycine + H2O <=> Tetrahydrofolate + L-Serine (R00945, EC 2.1.2.1). Catalysed by glycine hydroxymethyltransferase: NY10_1087.
  Glycine => Ammonia. Glycine + Tetrahydrofolate + NAD+ <=> 5,10-Methylenetetrahydrofolate + Ammonia + CO2 + NADH + H+ (R01221, EC 1.4.1.27). Catalysed by glycine cleavage system P protein (glycine dehydrogenase) subunit 1: NY10_1164; glycine cleavage system P protein (glycine dehydrogenase) subunit 2: NY10_1163; dihydrolipoyl dehydrogenase: NY10_1475, NY10_265, NY10_767; glycine cleavage system T protein (aminomethyltransferase): NY10_1166; glycine cleavage system H protein: NY10_1165, NY10_2199.
  L-Glutamate => L-Glutamine. ATP + L-Glutamate + Ammonia <=> ADP + Orthophosphate + L-Glutamine (R00253, EC 6.3.1.2). Catalysed by glutamine synthetase: NY10_677.
  D-Glycerate => 2-Phospho-D-glycerate. D-Glycerate + ATP <=> 2-Phospho-D-glycerate + ADP (R08572, EC 2.7.1.165). Catalysed by glycerate 2-kinase: NY10_2083.

This pathway is Glyoxylate and dicarboxylate metabolism - Carnobacterium antarcticum.
KEGG pathway carc00630
Class: Metabolism > Carbohydrate metabolism

Modules complete in this genome:
  Glycine cleavage system (M00621)
